# Streptomycin biosynthesis - Cryobacterium sp. LW097
KEGG pathway cry00521
Organism: Cryobacterium sp. LW097 (Prokaryotes > Bacteria > Actinomycetota > Cryobacterium)
Derived from the reference map by orthology, which does not show that the pathway is active here.
Class: Metabolism > Biosynthesis of other secondary metabolites

Streptomycin is an aminocyclitol-aminoglycoside antibiotic produced by Streptomyces griseus. Streptomycin consists of aminocyclitol (streptidine), 6-deoxyhexose (streptose), and N-methyl-L-glucosamine moieties, which are formed by independent biosynthetic pathways. All of the moieties are derived from D-glucose. The streptidine moiety is synthesized via myo-inositol, which is then oxidized at C-1 and transaminated to give scyllo-inosamine. After phosphorylation, the compound is transamidinated by arginine. The same procedure is repeated at the C-3 position. The streptose moiety is made from D-glucose via a dTDP-glucose pathway. The exact biosynthetic route for the N-methyl-L-glucosamine moiety is unknown, though the biosynthetic gene cluster have been proposed.

dTDP-L-Rha biosynthesis, Glc-1P => dTDP-L-Rha (module M00793, complete in this genome):
Step 1: D-Glucose 1-phosphate => dTDP-glucose. dTTP + D-Glucose 1-phosphate <=> Diphosphate + dTDP-glucose (R02328, EC 2.7.7.24). Catalysed by glucose-1-phosphate thymidylyltransferase: rfbA (B7495_03025).
Step 2: dTDP-glucose => dTDP-4-oxo-6-deoxy-D-glucose. dTDP-glucose <=> dTDP-4-oxo-6-deoxy-D-glucose + H2O (R06513, EC 4.2.1.46). Catalysed by dTDP-glucose 4,6-dehydratase: rfbB (B7495_03015).
Step 3: dTDP-4-oxo-6-deoxy-D-glucose <=> dTDP-4-dehydro-beta-L-rhamnose (R06514, EC 5.1.3.13). Catalysed by dTDP-4-dehydrorhamnose 3,5-epimerase: B7495_03020.
Step 4: dTDP-4-dehydro-beta-L-rhamnose => dTDP-L-rhamnose. dTDP-L-rhamnose + NADP+ <=> dTDP-4-dehydro-beta-L-rhamnose + NADPH + H+ (R02777, EC 1.1.1.133). Catalysed by dTDP-4-dehydrorhamnose reductase: rfbD (B7495_03010).

Further reactions:
- D-Glucose 1-phosphate <=> D-Glucose 6-phosphate (R08639, EC 5.4.2.2). Catalysed by phosphoglucomutase: B7495_00795.
- 1D-myo-Inositol 3-phosphate => myo-Inositol. 1D-myo-Inositol 3-phosphate + H2O <=> myo-Inositol + Orthophosphate (R01187, EC 3.1.3.25). Catalysed by myo-inositol-1(or 4)-monophosphatase: B7495_01260.
- D-Glucose => D-Glucose 6-phosphate. ATP + D-Glucose <=> ADP + D-Glucose 6-phosphate (R00299, EC 2.7.1.2). Catalysed by glucokinase: B7495_07625, B7495_16500.

Compounds on the reference map, across all species:
D-Glucose; D-Glucose 6-phosphate; D-Glucose 1-phosphate; myo-Inositol; Streptomycin; dTDP-4-dehydro-beta-L-rhamnose; 2,4,6/3,5-Pentahydroxycyclohexanone; dTDP-glucose; Streptidine 6-phosphate; Streptomycin 6-phosphate; 1-Amino-1-deoxy-scyllo-inositol; Dihydrostreptomycin 6-phosphate; 1-Amino-1-deoxy-scyllo-inositol 4-phosphate; 1-Guanidino-1-deoxy-scyllo-inositol 4-phosphate; 1D-1-Guanidino-3-amino-1,3-dideoxy-scyllo-inositol; dTDP-L-rhamnose; dTDP-L-dihydrostreptose; 1D-myo-Inositol 3-phosphate; 1-Guanidino-1-deoxy-scyllo-inositol; 1D-1-Guanidino-1-deoxy-3-dehydro-scyllo-inositol; O-(1->4)-alpha-L-Dihydrostreptosyl-streptidine 6-phosphate; NDP-N-methyl-L-glucosamine; N1-Amidinostreptamine 6-phosphate; dTDP-4-oxo-6-deoxy-D-glucose

Modules complete in this genome:
- dTDP-L-Rha biosynthesis, Glc-1P => dTDP-L-Rha (M00793)

Related pathways:
- Polyketide sugar unit biosynthesis
